Propanoate metabolism in Providencia rustigianii DSM 4541
Subsystem of AGORA2 Providencia rustigianii DSM 4541, a genome-scale metabolic model of Providencia rustigianii DSM 4541, version 2.01. It holds 7 reactions and 19 genes.
Reactions are grouped by the subsystem they have in other AGORA2 strains.

- (2S,3R)-3-hydroxybutane-1,2,3-tricarboxylate ⇌ Pyruvate + Succinate in the cytoplasm. methylisocitrate lyase (EC 4.1.3.30), encoded by 500637.6.peg.2207 or 500637.6.peg.6159. MetaNetX MNXR3442.
- 2-Oxobutanoate + CoA → Formate + Propanoyl-CoA in the cytoplasm. 2-Oxobutanoate formate lyase (EC 2.3.1.54), encoded by 500637.6.peg.2322 or 500637.6.peg.3412 or 500637.6.peg.4346 or 500637.6.peg.4667 or 500637.6.peg.6043 or 500637.6.peg.765. MetaNetX MNXR3938.
- H2O + Oxaloacetate + Propanoyl-CoA → 2-methylcitrate(3-) + CoA + H+ in the cytoplasm. 2-Methylcitrate Synthase (EC 2.3.3.5), encoded by 500637.6.peg.2206 or 500637.6.peg.6160. Rhea 23783; KEGG R00931; MetaNetX MNXR101417.
- 2-methylcitrate(3-) → (Z)-but-2-ene-1,2,3-tricarboxylate + H2O in the cytoplasm. 2-methylcitrate dehydratase (EC 4.2.1.79), encoded by 500637.6.peg.2205 or 500637.6.peg.6161. MetaNetX MNXR33677.
- phosphate + Propanoyl-CoA → CoA + Propanoyl phosphate in the cytoplasm. Phosphate acetyltransferase (EC 2.3.1.8), encoded by 500637.6.peg.1681 or 500637.6.peg.5853. MetaNetX MNXR4501.
- ADP + Propanoyl phosphate ⇌ ATP + Propionate in the cytoplasm. Propionate kinase (EC 2.7.2.1), encoded by 500637.6.peg.1682 or 500637.6.peg.5852. MetaNetX MNXR4375.
- ATP + CoA + Propionate → ADP + phosphate + Propanoyl-CoA in the cytoplasm. Acetate Coenzyme A Ligase (ADP-Forming) (EC 6.2.1.13), encoded by (500637.6.peg.1107 and 500637.6.peg.1108) or 500637.6.peg.5252. MetaNetX MNXR95221.